Organism: Arenimonas caeni. Proteins placed by automatic annotation (unreviewed entries).

Sub-pathway: glycolate from 2-phosphoglycolate
Step 1 of 1: phosphoglycolate phosphatase (EC 3.1.3.18). Genes: gph (C6N40_11775, A0A2P6M6Q6)
  2-phosphoglycolate + H2O = glycolate + phosphate [RHEA:14369]

Pathway: glycolate biosynthesis (organic acid metabolism) in Arenimonas caeni.
